Organism: Edaphosphingomonas haloaromaticamans. Proteins placed by automatic annotation (unreviewed entries).

Sub-pathway: isocitrate from oxaloacetate
Step 1 of 2: citrate synthase (unknown stereospecificity) (EC 2.3.3.16); citrate (Si)-synthase (EC 2.3.3.1). Genes: gltA (BHE75_02759, A0A1S1HF48)
  oxaloacetate + acetyl-CoA + H2O = citrate + CoA + H(+) [RHEA:16845]
Step 2 of 2: aconitate hydratase (EC 4.2.1.3); 2-methylisocitrate dehydratase (EC 4.2.1.99). Genes: acnA (BHE75_00145, A0A1S1H959)
  citrate = D-threo-isocitrate [RHEA:10336]
  (2S,3R)-3-hydroxybutane-1,2,3-tricarboxylate = 2-methyl-cis-aconitate + H2O [RHEA:17941]

Sub-pathway: succinate from succinyl-CoA (ligase route)
Step 1 of 1: succinate--CoA ligase (ADP-forming) (EC 6.2.1.5); succinate--CoA ligase (GDP-forming) (EC 6.2.1.4). Genes: sucD (BHE75_03000, A0A1S1HFJ0)
  succinate + ATP + CoA = succinyl-CoA + ADP + phosphate [RHEA:17661]
  GTP + succinate + CoA = succinyl-CoA + GDP + phosphate [RHEA:22120]
Step 1 of 1: succinate--CoA ligase (ADP-forming) (EC 6.2.1.5); succinate--CoA ligase (GDP-forming) (EC 6.2.1.4); malate--CoA ligase (EC 6.2.1.9). Genes: sucC (BHE75_00015, A0A1S1H7I0)
  succinate + ATP + CoA = succinyl-CoA + ADP + phosphate [RHEA:17661]
  GTP + succinate + CoA = succinyl-CoA + GDP + phosphate [RHEA:22120]
  (S)-malate + ATP + CoA = (S)-malyl-CoA + ADP + phosphate [RHEA:26193]

Sub-pathway: fumarate from succinate (eukaryal route)
Step 1 of 1: succinate dehydrogenase (EC 1.3.5.1). Genes: sdhB (BHE75_03077, A0A1S1HGV6), sdhA (BHE75_03076, A0A1S1HHX8)
  a quinone + succinate = fumarate + a quinol [RHEA:40523]

Sub-pathway: (S)-malate from fumarate
Step 1 of 1: fumarate hydratase (EC 4.2.1.2). Genes: fumC (BHE75_00090, A0A1S1H9K3)
  (S)-malate = fumarate + H2O [RHEA:12460]

Not placed at a step:
Other members. Genes: BHE75_03075 (A0A1S1HKL7)

Pathway: tricarboxylic acid cycle (carbohydrate metabolism) in Edaphosphingomonas haloaromaticamans.
